A KEGG organism pathway
Organism: Miniphocaeibacter halophilus (Prokaryotes > Bacteria > other Bacillota > Miniphocaeibacter)
The steps and any description are KEGG's general ones. This genome's genes are matched to them by orthology.

Reactions
- L-Lysine <=> D-Lysine (R00460, EC 5.1.1.10). Catalysed by amino-acid racemase: JFY71_03450.
- Enzyme N6-(dihydrolipoyl)lysine => Enzyme N6-(lipoyl)lysine. Enzyme N6-(dihydrolipoyl)lysine + NAD+ <=> Enzyme N6-(lipoyl)lysine + NADH + H+ (R07618, EC 1.8.1.4). Catalysed by dihydrolipoyl dehydrogenase: lpdA (JFY71_11525).
- 4-Trimethylammoniobutanal => 4-Trimethylammoniobutanoate. 4-Trimethylammoniobutanal + NAD+ + H2O <=> 4-Trimethylammoniobutanoate + NADH + H+ (R03283, EC 1.2.1.3). Catalysed by aldehyde dehydrogenase (NAD+): JFY71_01260, JFY71_02790.

This pathway is Lysine degradation - Miniphocaeibacter halophilus.
KEGG pathway mhap00310
Class: Metabolism > Amino acid metabolism
